# Vitamin B6 metabolism - Curtobacterium sp. BH-2-1-1
KEGG pathway cub00750
Organism: Curtobacterium sp. BH-2-1-1 (Prokaryotes > Bacteria > Actinomycetota > Curtobacterium)
The steps and any description are KEGG's general ones. This genome's genes are matched to them by orthology.
Class: Metabolism > Metabolism of cofactors and vitamins

Reactions:
* 2-Oxo-3-hydroxy-4-phosphobutanoate <=> O-Phospho-4-hydroxy-L-threonine. O-Phospho-4-hydroxy-L-threonine + 2-Oxoglutarate <=> 2-Oxo-3-hydroxy-4-phosphobutanoate + L-Glutamate (R05085, EC 2.6.1.52). Catalysed by phosphoserine aminotransferase: BJK06_10375.
* Pyridoxine phosphate => Pyridoxal phosphate. Pyridoxine phosphate + Oxygen <=> Hydrogen peroxide + Pyridoxal phosphate (R00278, EC 1.4.3.5). Catalysed by pyridoxamine 5'-phosphate oxidase: BJK06_04205.
* D-Ribose 5-phosphate + D-Glyceraldehyde 3-phosphate + L-Glutamine => Pyridoxal phosphate. D-Ribose 5-phosphate + D-Glyceraldehyde 3-phosphate + L-Glutamine <=> Pyridoxal phosphate + L-Glutamate + 3 H2O + Orthophosphate (R10089, EC 4.3.3.6). Catalysed by pyridoxal 5'-phosphate synthase pdxS subunit: BJK06_17535; pyridoxal 5'-phosphate synthase pdxT subunit: BJK06_17540.
* O-Phospho-4-hydroxy-L-threonine => 4-Hydroxy-L-threonine. O-Phospho-4-hydroxy-L-threonine + H2O <=> 4-Hydroxy-L-threonine + Orthophosphate (R05086, EC 4.2.3.1). Catalysed by threonine synthase: BJK06_00680.
* Pyridoxine <=> Pyridoxal. Pyridoxine + NADP+ <=> Pyridoxal + NADPH + H+ (R01708, EC 1.1.1.65). Catalysed by pyridoxine 4-dehydrogenase: BJK06_01960, BJK06_04760, BJK06_08565.
* Pyridoxine <=> Pyridoxal. Pyridoxine + Oxygen <=> Pyridoxal + Hydrogen peroxide (R01711, EC 1.4.3.5). Catalysed by pyridoxamine 5'-phosphate oxidase: BJK06_04205.
* Pyridoxamine phosphate => Pyridoxal phosphate. Pyridoxamine phosphate + H2O + Oxygen <=> Pyridoxal phosphate + Ammonia + Hydrogen peroxide (R00277, EC 1.4.3.5). Catalysed by pyridoxamine 5'-phosphate oxidase: BJK06_04205.
* Pyridoxamine <=> Pyridoxal. Pyridoxamine + H2O + Oxygen <=> Pyridoxal + Ammonia + Hydrogen peroxide (R01710, EC 1.4.3.5). Catalysed by pyridoxamine 5'-phosphate oxidase: BJK06_04205.

Modules complete in this genome:
* Pyridoxal phosphate biosynthesis, R5P + glyceraldehyde-3P + glutamine => pyridoxal-P (M00916)
